Pathway: Sulfur relay system - Streptomyces coralus
KEGG pathway scoa04122
Organism: Streptomyces coralus (Prokaryotes > Bacteria > Actinomycetota > Streptomyces)
The steps and any description are KEGG's general ones. This genome's genes are matched to them by orthology.
Class: Genetic Information Processing > Folding, sorting and degradation

## Interactions and regulation (reference wiring, genes placed by orthology)
  QU709_11940 [iscS]/QU709_31990 [iscS] activates QU709_10105 [TST]/QU709_22815 [TST]/QU709_41630 [TST].
  moaD group (moaD, QU709_22795 [moaD], QU709_23325 [moaD], QU709_26500 [moaD]) binds moeZ.
  moaD group activates moaD/QU709_13545 [MOCS2B].
  QU709_11940 [iscS]/QU709_31990 [iscS] activates moeZ.

## Genes
  QU709_11940: cysteine desulfurase family protein [K04487; EC 2.8.1.7]
  QU709_31990: aminotransferase class V-fold PLP-dependent enzyme [K04487; EC 2.8.1.7]
  QU709_10105: sulfurtransferase [K01011; EC 2.8.1.1, 2.8.1.2]
  QU709_22815: sulfurtransferase [K01011; EC 2.8.1.1, 2.8.1.2]
  QU709_41630: sulfurtransferase [K01011; EC 2.8.1.1, 2.8.1.2]
  mnmA (QU709_11925): tRNA 2-thiouridine(34) synthase MnmA [K00566; EC 2.8.1.13]
  QU709_13545: molybdenum cofactor biosynthesis protein MoaE [K03635; EC 2.8.1.12]
  moaA (QU709_03005): GTP 3',8-cyclase MoaA [K03639; EC 4.1.99.22]
  moaA (QU709_34135): GTP 3',8-cyclase MoaA [K03639; EC 4.1.99.22]
  QU709_38355: radical SAM protein [K03639; EC 4.1.99.22]
  QU709_38365: GTP 3',8-cyclase MoaA [K03639; EC 4.1.99.22]
  moaA (QU709_39035): GTP 3',8-cyclase MoaA [K03639; EC 4.1.99.22]
  QU709_22795: MoaD/ThiS family protein [K03636]
  QU709_23325: ubiquitin-like small modifier protein 1 [K03636]
  QU709_26500: MoaD/ThiS family protein [K03636]
  moaD (QU709_39040): molybdopterin converting factor subunit 1 [K21142; EC 2.8.1.12]
  moeZ (QU709_13665): adenylyltransferase/sulfurtransferase MoeZ [K21147; EC 2.7.7.80, 2.7.7.-, 2.8.1.11, 2.8.1.-]
  moaC (QU709_24830): cyclic pyranopterin monophosphate synthase MoaC [K03637; EC 4.6.1.17]
  thiS (QU709_32230): sulfur carrier protein ThiS [K03154]
  QU709_26505: cysteine synthase [K21148; EC 2.5.1.113]
  QU709_26490: M67 family metallopeptidase [K21140; EC 3.13.1.6]
